Organism: Corynebacterium kroppenstedtii DSM 44385. Proteins placed by automatic annotation (unreviewed entries).

Sub-pathway: alpha-ribazole from 5,6-dimethylbenzimidazole
Step 1 of 2: nicotinate-nucleotide--dimethylbenzimidazole phosphoribosyltransferase (EC 2.4.2.21). Genes: cobT (ckrop_0703, C4LI09)
  5,6-dimethylbenzimidazole + nicotinate beta-D-ribonucleotide = alpha-ribazole 5'-phosphate + nicotinate + H(+) [RHEA:11196]

Pathway: alpha-ribazole biosynthesis (nucleoside biosynthesis) in Corynebacterium kroppenstedtii DSM 44385.
